Target: Map3k4
Organism: Mus musculus (translated from human by orthology)
Evidence: text mining, prediction, high-throughput screens or automatic expansion of pathway diagrams; not curated as such by hand
Identifier: O08648
Protein name: Mitogen-activated protein kinase kinase kinase 4

Text-mined or predicted regulation:
- Gli2 (Transcription activator GLI2) represses transcription of Map3k4 [TFactS, DoRothEA confidence D; PMID 14691458]
- Jun (Transcription factor Jun) induces transcription of Map3k4 [ExTRI; PMID 19289495]
- Transcription factors without a cited paper, each regulates transcription of Map3k4: Cebpa, Ctcf, E2f4, Egr1, Esr1, Ets1, Foxa1, Gata2, Gata3, Hnf4a, Mitf, Stat1, Tfap2c, Znf263 [PAZAR, DoRothEA confidence D]; Cebpg, Foxo1, Pax6 [ReMap, DoRothEA confidence D]; Setdb1 [ENCODE-proximal, ReMap, DoRothEA confidence D]; Yy1 [ENCODE-proximal]